# Homologous recombination - Rapeseed phyllody phytoplasma
KEGG pathway rphy03440
Organism: Rapeseed phyllody phytoplasma (Prokaryotes > Bacteria > Mycoplasmatota > Phytoplasma)
Projected from a reference pathway through KEGG orthologs, so not all of it need apply to this organism.
Only part of this genome's gene assignments is listed here.
Class: Genetic Information Processing > Replication and repair

Genes:
- pnp (RP166_4390): polyribonucleotide nucleotidyltransferase [K00962; EC 2.7.7.8]
- dnaB (RP166_0170): replicative DNA helicase [K02314; EC 5.6.2.3]
- dnaB (RP166_1570): replicative DNA helicase [K02314; EC 5.6.2.3]
- dnaB (RP166_1990): replicative DNA helicase [K02314; EC 5.6.2.3]
- dnaB (RP166_2440): replicative DNA helicase [K02314; EC 5.6.2.3]
- dnaB (RP166_2580): replicative DNA helicase [K02314; EC 5.6.2.3]
- dnaB (RP166_5080): replicative DNA helicase [K02314; EC 5.6.2.3]
- dnaB (RP166_5320): replicative DNA helicase [K02314; EC 5.6.2.3]
- dnaB (RP166_7170): replicative DNA helicase [K02314; EC 5.6.2.3]
- dnaG (RP166_7310): DNA primase [K02316; EC 2.7.7.101]
- dnaE (RP166_6660): DNA polymerase III subunit alpha [K02337; EC 2.7.7.7]
- dnaN (RP166_0020): DNA polymerase III subunit beta [K02338; EC 2.7.7.7]
- holA (RP166_0200): DNA polymerase III subunit delta [K02340; EC 2.7.7.7]
- dnaX (RP166_6930): DNA polymerase III subunit gamma/tau [K02343; EC 2.7.7.7]
- dnaB (RP166_7640): replication initiation and membrane attachment protein [K03346]
- uvrD (RP166_7240): ATP-dependent DNA helicase UvrD/PcrA/SRS2 [K03657; EC 5.6.2.4]
- priA (RP166_3120): primosomal protein N' (replication factor Y) (superfamily II helicase) [K04066; EC 5.6.2.4]
- dnaC (RP166_7630): primosomal protein DnaI [K11144]
